Gut microbiome atlas model msp_1822: Alanine, aspartate and glutamate metabolism
Organism: unclassified Selenomonas (metagenomic species pangenome msp_1822)
9 reactions.
The model file names no subsystems; reactions are grouped by the subsystem or pathway that their identifiers have in BiGG, VMH, KEGG or MetaCyc, so a group may be only a fragment of its pathway.

reaction | equation | compartment | EC | gene rule | PMID
rxn00200: 2-Oxoglutaramate amidohydrolase | H2O + 2-Oxoglutaramate -> NH3 + 2-Oxoglutarate | cytosol | 3.5.1.3 | - | -
rxn00085: L-Glutamate:NADP+ oxidoreductase (transaminating) | NADPH + 2-Oxoglutarate + L-Glutamine + H+ -> NADP + 2 L-Glutamate | cytosol | 1.4.1.13 | - | -
rxn00187: L-Glutamate:ammonia ligase (ADP-forming) | ATP + NH3 + L-Glutamate -> ADP + Phosphate + L-Glutamine + H+ | cytosol | 6.3.1.2 | - | -
rxn00189: L-Glutamine amidohydrolase | H2O + L-Glutamine -> NH3 + L-Glutamate | cytosol | 3.5.1.2, 3.5.1.38, 6.3.5.5 | - | -
rxn00416: L-aspartate:L-glutamine amido-ligase (AMP-forming) | H2O + ATP + L-Aspartate + L-Glutamine -> PPi + AMP + L-Glutamate + L-Asparagine | cytosol | 6.3.5.4 | - | -
rxn00555: L-Glutamine:D-fructose-6-phosphate aminotransferase (hexose | L-Glutamine + D-fructose-6-phosphate -> L-Glutamate + D-Glucosamine phosphate | cytosol | 2.6.1.16 | - | -
rxn00184: L-Glutamate:NADP+ oxidoreductase (deaminating) | NADPH + NH3 + 2-Oxoglutarate + H+ -> H2O + NADP + L-Glutamate | cytosol | 1.4.1.3, 1.4.1.4 | - | -
rxn00254: 2-Oxosuccinamate amidohydrolase | H2O + 2-Oxosuccinamate -> NH3 + Oxaloacetate | cytosol | 3.5.1.3 | - | -
rxn00262: L-Aspartic acid:oxygen oxidoreductase (deaminating) | H2O + O2 + L-Aspartate -> NH3 + H2O2 + Oxaloacetate | cytosol | 1.4.3.2, 1.4.3.16 | - | -